A KEGG organism pathway
Organism: Collinsella stercoris (Prokaryotes > Bacteria > Actinomycetota > Collinsella)
Projected from a reference pathway through KEGG orthologs, so not all of it need apply to this organism.

[Reactions]
L-Tyrosine <=> 3-(4-Hydroxyphenyl)pyruvate. L-Tyrosine + 2-Oxoglutarate <=> 3-(4-Hydroxyphenyl)pyruvate + L-Glutamate (R00734, EC 2.6.1.1, 2.6.1.9). Catalysed by histidinol-phosphate aminotransferase: hisC (LK434_05645); aspartate aminotransferase: LK434_07375.
3,4-Dihydroxyphenylethyleneglycol <=> 3,4-Dihydroxymandelaldehyde. 3,4-Dihydroxyphenylethyleneglycol + NAD+ <=> 3,4-Dihydroxymandelaldehyde + NADH + H+ (R04880, EC 1.1.1.1). Catalysed by alcohol dehydrogenase: LK434_05730; acetaldehyde dehydrogenase / alcohol dehydrogenase: adhE (LK434_03085).

This pathway is Tyrosine metabolism - Collinsella stercoris.
KEGG pathway cstc00350
Class: Metabolism > Amino acid metabolism
